FAD biosynthesis in Armatimonas rosea

Class: Cofactor biosynthesis. Proteins placed by automatic annotation (unreviewed entries).

Sub-pathway: FAD from FMN
Step 1 of 1: FAD synthase (EC 2.7.7.2); riboflavin kinase (EC 2.7.1.26). Genes: HNQ39_004890 (A0A7W9W8S8)
  FMN + ATP + H(+) = FAD + diphosphate [RHEA:17237]
  riboflavin + ATP = FMN + ADP + H(+) [RHEA:14357]
